Propanoate metabolism in Bifidobacterium animalis subsp animalis ATCC 27672
Subsystem of AGORA2 Bifidobacterium animalis subsp animalis ATCC 27672, a genome-scale metabolic model of Bifidobacterium animalis subsp animalis ATCC 27672, version 2.01. It holds 5 reactions and 8 genes.

1. Acetoacetyl Coenzyme A:Acetate Coa-Transferase, EC 6.2.1.16
   Acetoacetate + ATP + Coenzyme A → Acetoacetyl-CoA + AMP + Diphosphate  (cytosol)
   Genes: unknown gene and (BAAA27672_RS03365 or BAAA27672_RS04035 or BAAA27672_RS06890 or BAAA27672_RS02930)

2. 2-Methylisocitrate Dehydratase, EC 4.2.1.99
   (Z)-but-2-ene-1,2,3-tricarboxylate + Water ⇌ (2S,3R)-3-hydroxybutane-1,2,3-tricarboxylate  (cytosol)
   Genes: BAAA27672_RS05110

3. 2-Oxobutanoate formate lyase, EC 2.3.1.54
   2-Oxobutanoate + Coenzyme A → Formate + Propanoyl-CoA  (cytosol)
   Genes: BAAA27672_RS04860

4. Phosphate acetyltransferase, EC 2.3.1.8
   hydrogenphosphate + Propanoyl-CoA → Coenzyme A + Propanoyl phosphate  (cytosol)
   Genes: BAAA27672_RS04320

5. Propionate kinase, EC 2.7.2.1
   ADP + Propanoyl phosphate ⇌ ATP + Propionate  (cytosol)
   Genes: BAAA27672_RS04325

Genes: BAAA27672_RS03365, BAAA27672_RS04035, BAAA27672_RS06890, BAAA27672_RS02930, BAAA27672_RS05110, BAAA27672_RS04860, BAAA27672_RS04325, BAAA27672_RS04320